# protein > degradation > ubiquitin > E3 > HECT

Organism: Eucalyptus grandis
Source: MapMan bin assignment (MapMan 3, Phytozome 201)

Genes assigned to this bin (9):
- EUGRSUZ_D01415
- EUGRSUZ_F02160
- EUGRSUZ_I01410
- EUGRSUZ_L02994
- LOC104435823 (E3 ubiquitin-protein ligase UPL4)
- LOC104438724 (E3 ubiquitin-protein ligase UPL7)
- LOC104441476 (E3 ubiquitin-protein ligase UPL5)
- LOC104441479 (E3 ubiquitin-protein ligase UPL5)
- LOC104449116 (E3 ubiquitin-protein ligase UPL1)

Identifier: 29.5.11.4.1
Parent bin: protein > degradation > ubiquitin > E3
